Betaine biosynthesis via choline pathway in Aureimonas phyllosphaerae

Class: Amine and polyamine biosynthesis. Proteins placed by automatic annotation (unreviewed entries).

Sub-pathway: betaine aldehyde from choline (cytochrome c reductase route)
Step 1 of 1: choline dehydrogenase (EC 1.1.99.1). Genes: GGR05_002280 (A0A7W6BWU6)
  choline + A = betaine aldehyde + AH2 [RHEA:17433]

Sub-pathway: betaine from betaine aldehyde
Step 1 of 1: betaine-aldehyde dehydrogenase (EC 1.2.1.8). Genes: betI (GGR05_002279, A0A7W6BU79)
  betaine aldehyde + NAD(+) + H2O = glycine betaine + NADH + 2 H(+) [RHEA:15305]
  betaine aldehyde + NADP(+) + H2O = glycine betaine + NADPH + 2 H(+) [RHEA:30067]
